# Primary bile acid biosynthesis - Pan paniscus (bonobo)
KEGG pathway pps00120
Organism: Pan paniscus (bonobo) (Eukaryotes > Animals > Mammals > Primates)
The steps and any description are KEGG's general ones. This genome's genes are matched to them by orthology.
Class: Metabolism > Lipid metabolism

Bile acids are steroid carboxylic acids derived from cholesterol in vertebrates. The primary bile acids, cholic acid and chenodeoxycholic acid, are synthesized in the liver and conjugated with taurine or glycine before secretion via bile into the intestine. The conversion from cholesterol to cholic and chenodeoxycholic acids involves four steps: 1) the initiation of synthesis by 7alpha-hydroxylation of sterol precursors, 2) further modifications to the ring structures, 3) side-chain oxidation and shortening (cleavage) by three carbons, and 4) conjugation of the bile acid with taurine or glycine.

## Bile acid biosynthesis, cholesterol => cholate/chenodeoxycholate (module M00104, complete in this genome)
Step 1: Cholesterol => 7alpha-Hydroxycholesterol. Cholesterol + Oxygen + [Reduced NADPH---hemoprotein reductase] <=> 7alpha-Hydroxycholesterol + [Oxidized NADPH---hemoprotein reductase] + H2O (R01463, EC 1.14.14.23). Catalysed by cholesterol 7alpha-monooxygenase: CYP7A1 (100991402).
Step 2: 7alpha-Hydroxycholesterol => 7alpha-Hydroxycholest-4-en-3-one. 7alpha-Hydroxycholesterol + NAD+ <=> 7alpha-Hydroxycholest-4-en-3-one + NADH + H+ (R04263, EC 1.1.1.181). Catalysed by cholest-5-ene-3beta,7alpha-diol 3beta-dehydrogenase: HSD3B7 (100986476).
Step 3: 7alpha-Hydroxycholest-4-en-3-one => 4-Cholesten-7alpha,12alpha-diol-3-one. 7alpha-Hydroxycholest-4-en-3-one + [Reduced NADPH---hemoprotein reductase] + Oxygen <=> 4-Cholesten-7alpha,12alpha-diol-3-one + [Oxidized NADPH---hemoprotein reductase] + H2O (R04826, EC 1.14.14.139). Catalysed by sterol 12-alpha-hydroxylase: CYP8B1 (100969929).
Step 4: 4-Cholesten-7alpha,12alpha-diol-3-one => 7alpha,12alpha-Dihydroxy-5beta-cholestan-3-one. 7alpha,12alpha-Dihydroxy-5beta-cholestan-3-one + NADP+ <=> 4-Cholesten-7alpha,12alpha-diol-3-one + NADPH + H+ (R04823, EC 1.3.1.3). Catalysed by 3-oxo-5-beta-steroid 4-dehydrogenase: AKR1D1 (100985077).
Step 5: 7alpha,12alpha-Dihydroxy-5beta-cholestan-3-one => 3alpha,7alpha,12alpha-Trihydroxy-5beta-cholestane. 3alpha,7alpha,12alpha-Trihydroxy-5beta-cholestane + NAD+ <=> 7alpha,12alpha-Dihydroxy-5beta-cholestan-3-one + NADH + H+ (R04824, EC 1.1.1.50). Catalysed by 3alpha-hydroxysteroid 3-dehydrogenase / chlordecone reductase: AKR1C4 (100987989). Alternatively: 3alpha,7alpha,12alpha-Trihydroxy-5beta-cholestane + NADP+ <=> 7alpha,12alpha-Dihydroxy-5beta-cholestan-3-one + NADPH + H+ (R04825, EC 1.1.1.50). Catalysed by 3alpha-hydroxysteroid 3-dehydrogenase / chlordecone reductase: AKR1C4.
Step 6: 3alpha,7alpha,12alpha-Trihydroxy-5beta-cholestane => 3alpha,7alpha,12alpha,26-Tetrahydroxy-5beta-cholestane. 3alpha,7alpha,12alpha-Trihydroxy-5beta-cholestane + Oxygen + 2 H+ + 2 Reduced adrenal ferredoxin <=> 3alpha,7alpha,12alpha,26-Tetrahydroxy-5beta-cholestane + H2O + 2 Oxidized adrenal ferredoxin (R04807, EC 1.14.15.15). Catalysed by cholestanetriol 26-monooxygenase: CYP27A1 (100989602).
Step 7: 3alpha,7alpha,12alpha,26-Tetrahydroxy-5beta-cholestane <=> 3alpha,7alpha,12alpha-Trihydroxy-5beta-cholestan-26-al (R08759, EC 1.14.15.15). Catalysed by cholestanetriol 26-monooxygenase: CYP27A1.
Step 8: 3alpha,7alpha,12alpha-Trihydroxy-5beta-cholestan-26-al => 3alpha,7alpha,12alpha-Trihydroxy-5beta-cholestanoate. 3alpha,7alpha,12alpha-Trihydroxy-5beta-cholestan-26-al + Oxygen + 2 H+ + 2 Reduced adrenal ferredoxin <=> 3alpha,7alpha,12alpha-Trihydroxy-5beta-cholestanoate + H2O + 2 Oxidized adrenal ferredoxin (R08761, EC 1.14.15.15). Catalysed by cholestanetriol 26-monooxygenase: CYP27A1.
Step 9: 3alpha,7alpha,12alpha-Trihydroxy-5beta-cholestanoate => (25R)-3alpha,7alpha,12alpha-Trihydroxy-5beta-cholestan-26-oyl-CoA. 3alpha,7alpha,12alpha-Trihydroxy-5beta-cholestanoate + ATP + CoA <=> (25R)-3alpha,7alpha,12alpha-Trihydroxy-5beta-cholestan-26-oyl-CoA + AMP + Diphosphate (R08733, EC 6.2.1.7). Catalysed by solute carrier family 27 (fatty acid transporter), member 5: SLC27A5 (100973518).
Step 10: (25R)-3alpha,7alpha,12alpha-Trihydroxy-5beta-cholestan-26-oyl-CoA <=> (25S)-3alpha,7alpha,12alpha-Trihydroxy-5beta-cholestan-26-oyl-CoA (R08734, EC 5.1.99.4). Catalysed by alpha-methylacyl-CoA racemase: AMACR (100987911).
Step 11: (25S)-3alpha,7alpha,12alpha-Trihydroxy-5beta-cholestan-26-oyl-CoA => (24E)-3alpha,7alpha,12alpha-Trihydroxy-5beta-cholest-24-enoyl-CoA. (25S)-3alpha,7alpha,12alpha-Trihydroxy-5beta-cholestan-26-oyl-CoA + Acceptor <=> (24E)-3alpha,7alpha,12alpha-Trihydroxy-5beta-cholest-24-enoyl-CoA + Reduced acceptor (R08735, EC 1.17.99.3). Catalysed by 3alpha,7alpha,12alpha-trihydroxy-5beta-cholestanoyl-CoA 24-hydroxylase: ACOX2 (100987633).
Step 12: (24E)-3alpha,7alpha,12alpha-Trihydroxy-5beta-cholest-24-enoyl-CoA => (24R,25R)-3alpha,7alpha,12alpha,24-Tetrahydroxy-5beta-cholestanoyl-CoA. (24R,25R)-3alpha,7alpha,12alpha,24-Tetrahydroxy-5beta-cholestanoyl-CoA <=> (24E)-3alpha,7alpha,12alpha-Trihydroxy-5beta-cholest-24-enoyl-CoA + H2O (R04813, EC 4.2.1.107). Catalysed by (3R)-3-hydroxyacyl-CoA dehydrogenase / 3a,7a,12a-trihydroxy-5b-cholest-24-enoyl-CoA hydratase / enoyl-CoA hydratase 2: HSD17B4 (100981028).
Step 13: (24R,25R)-3alpha,7alpha,12alpha,24-Tetrahydroxy-5beta-cholestanoyl-CoA => 3alpha,7alpha,12alpha-Trihydroxy-5beta-24-oxocholestanoyl-CoA. (24R,25R)-3alpha,7alpha,12alpha,24-Tetrahydroxy-5beta-cholestanoyl-CoA + NAD+ <=> 3alpha,7alpha,12alpha-Trihydroxy-5beta-24-oxocholestanoyl-CoA + NADH + H+ (R04812, EC 1.1.1.-). Catalysed by (3R)-3-hydroxyacyl-CoA dehydrogenase / 3a,7a,12a-trihydroxy-5b-cholest-24-enoyl-CoA hydratase / enoyl-CoA hydratase 2: HSD17B4.
Step 14: 3alpha,7alpha,12alpha-Trihydroxy-5beta-24-oxocholestanoyl-CoA => Choloyl-CoA. Propanoyl-CoA + Choloyl-CoA <=> CoA + 3alpha,7alpha,12alpha-Trihydroxy-5beta-24-oxocholestanoyl-CoA (R03719, EC 2.3.1.176). Catalysed by sterol carrier protein 2: SCP2 (100986541).
Step 15: Choloyl-CoA => Cholic acid. Choloyl-CoA + H2O <=> Cholic acid + CoA (R07296, EC 3.1.2.27). Catalysed by bile acid-CoA:amino acid N-acyltransferase: BAAT (100992429); acyl-CoA thioesterase 8: ACOT8 (100968654).
Step 16: From the product of step 2: 7alpha-Hydroxycholest-4-en-3-one => 7alpha-Hydroxy-5beta-cholestan-3-one. 7alpha-Hydroxy-5beta-cholestan-3-one + NADP+ <=> 7alpha-Hydroxycholest-4-en-3-one + NADPH + H+ (R04817, EC 1.3.1.3). Catalysed by 3-oxo-5-beta-steroid 4-dehydrogenase: AKR1D1.
Step 17: 7alpha-Hydroxy-5beta-cholestan-3-one => 3alpha,7alpha-Dihydroxy-5beta-cholestane. 3alpha,7alpha-Dihydroxy-5beta-cholestane + NAD+ <=> 7alpha-Hydroxy-5beta-cholestan-3-one + NADH + H+ (R04818, EC 1.1.1.50). Catalysed by 3alpha-hydroxysteroid 3-dehydrogenase / chlordecone reductase: AKR1C4. Alternatively: 3alpha,7alpha-Dihydroxy-5beta-cholestane + NADP+ <=> 7alpha-Hydroxy-5beta-cholestan-3-one + NADPH + H+ (R04819, EC 1.1.1.50). Catalysed by 3alpha-hydroxysteroid 3-dehydrogenase / chlordecone reductase: AKR1C4.
Step 18: 3alpha,7alpha-Dihydroxy-5beta-cholestane => 3alpha,7alpha,26-Trihydroxy-5beta-cholestane. 3alpha,7alpha-Dihydroxy-5beta-cholestane + Oxygen + 2 H+ + 2 Reduced adrenal ferredoxin <=> 3alpha,7alpha,26-Trihydroxy-5beta-cholestane + H2O + 2 Oxidized adrenal ferredoxin (R04806, EC 1.14.15.15). Catalysed by cholestanetriol 26-monooxygenase: CYP27A1.
Step 19: 3alpha,7alpha,26-Trihydroxy-5beta-cholestane <=> 3alpha,7alpha-Dihydroxy-5beta-cholestan-26-al (R08758, EC 1.14.15.15). Catalysed by cholestanetriol 26-monooxygenase: CYP27A1.
Step 20: 3alpha,7alpha-Dihydroxy-5beta-cholestan-26-al => 3alpha,7alpha-Dihydroxy-5beta-cholestanate. 3alpha,7alpha-Dihydroxy-5beta-cholestan-26-al + Oxygen + 2 H+ + 2 Reduced adrenal ferredoxin <=> 3alpha,7alpha-Dihydroxy-5beta-cholestanate + H2O + 2 Oxidized adrenal ferredoxin (R08760, EC 1.14.15.15). Catalysed by cholestanetriol 26-monooxygenase: CYP27A1.
Step 21: 3alpha,7alpha-Dihydroxy-5beta-cholestanate => (25R)-3alpha,7alpha-Dihydroxy-5beta-cholestanoyl-CoA. 3alpha,7alpha-Dihydroxy-5beta-cholestanate + ATP + CoA <=> (25R)-3alpha,7alpha-Dihydroxy-5beta-cholestanoyl-CoA + AMP + Diphosphate (R08738, EC 6.2.1.7). Catalysed by solute carrier family 27 (fatty acid transporter), member 5: SLC27A5.
Step 22: (25R)-3alpha,7alpha-Dihydroxy-5beta-cholestanoyl-CoA <=> (25S)-3alpha,7alpha-Dihydroxy-5beta-cholestanoyl-CoA (R08739, EC 5.1.99.4). Catalysed by alpha-methylacyl-CoA racemase: AMACR.
Step 23: (25S)-3alpha,7alpha-Dihydroxy-5beta-cholestanoyl-CoA => (24E)-3alpha,7alpha-Dihydroxy-5beta-cholest-24-enoyl-CoA. (25S)-3alpha,7alpha-Dihydroxy-5beta-cholestanoyl-CoA + Acceptor <=> (24E)-3alpha,7alpha-Dihydroxy-5beta-cholest-24-enoyl-CoA + Reduced acceptor (R08740, EC 1.17.99.3). Catalysed by 3alpha,7alpha,12alpha-trihydroxy-5beta-cholestanoyl-CoA 24-hydroxylase: ACOX2.
Step 24: (24E)-3alpha,7alpha-Dihydroxy-5beta-cholest-24-enoyl-CoA => (24R,25R)-3alpha,7alpha,24-Trihydroxy-5beta-cholestanoyl-CoA. (24E)-3alpha,7alpha-Dihydroxy-5beta-cholest-24-enoyl-CoA + H2O <=> (24R,25R)-3alpha,7alpha,24-Trihydroxy-5beta-cholestanoyl-CoA (R04809, EC 4.2.1.107). Catalysed by (3R)-3-hydroxyacyl-CoA dehydrogenase / 3a,7a,12a-trihydroxy-5b-cholest-24-enoyl-CoA hydratase / enoyl-CoA hydratase 2: HSD17B4.
Step 25: (24R,25R)-3alpha,7alpha,24-Trihydroxy-5beta-cholestanoyl-CoA => 3alpha,7alpha-Dihydroxy-5beta-24-oxocholestanoyl-CoA. (24R,25R)-3alpha,7alpha,24-Trihydroxy-5beta-cholestanoyl-CoA + NAD+ <=> 3alpha,7alpha-Dihydroxy-5beta-24-oxocholestanoyl-CoA + NADH + H+ (R04810, EC 1.1.1.-). Catalysed by (3R)-3-hydroxyacyl-CoA dehydrogenase / 3a,7a,12a-trihydroxy-5b-cholest-24-enoyl-CoA hydratase / enoyl-CoA hydratase 2: HSD17B4.
Step 26: 3alpha,7alpha-Dihydroxy-5beta-24-oxocholestanoyl-CoA => Chenodeoxycholoyl-CoA. Propanoyl-CoA + Chenodeoxycholoyl-CoA <=> CoA + 3alpha,7alpha-Dihydroxy-5beta-24-oxocholestanoyl-CoA (R04811, EC 2.3.1.176). Catalysed by sterol carrier protein 2: SCP2.
Step 27: Chenodeoxycholoyl-CoA => Chenodeoxycholate. Chenodeoxycholate + CoA <=> Chenodeoxycholoyl-CoA + H2O (R03974, EC 3.1.2.27). Catalysed by bile acid-CoA:amino acid N-acyltransferase: BAAT; acyl-CoA thioesterase 8: ACOT8.

## Conjugated bile acid biosynthesis, cholate => taurocholate/glycocholate (module M00106, complete in this genome)
Step 1: Cholic acid => Choloyl-CoA. ATP + Cholic acid + CoA <=> AMP + Diphosphate + Choloyl-CoA (R02794, EC 6.2.1.7). Catalysed by solute carrier family 27 (fatty acid transporter), member 5: SLC27A5.
Step 2: Choloyl-CoA => Taurocholate. Choloyl-CoA + Taurine <=> CoA + Taurocholate (R03720, EC 2.3.1.65). Catalysed by bile acid-CoA:amino acid N-acyltransferase: BAAT.
Step 3: From the product of step 1: Choloyl-CoA => Glycocholate. Choloyl-CoA + Glycine <=> CoA + Glycocholate (R03718, EC 2.3.1.65). Catalysed by bile acid-CoA:amino acid N-acyltransferase: BAAT.

## Further reactions
  Cholesterol => Cerebrosterol. Cholesterol + [Reduced NADPH---hemoprotein reductase] + Oxygen <=> Cerebrosterol + [Oxidized NADPH---hemoprotein reductase] + H2O (R07207, EC 1.14.14.25). Catalysed by cholesterol 24-hydroxylase: CYP46A1 (100978372).
  Cerebrosterol => (24S)-Cholest-5-ene-3beta,7alpha,24-triol. Cerebrosterol + [Reduced NADPH---hemoprotein reductase] + Oxygen <=> (24S)-Cholest-5-ene-3beta,7alpha,24-triol + [Oxidized NADPH---hemoprotein reductase] + H2O (R07208, EC 1.14.14.26). Catalysed by 24-hydroxycholesterol 7alpha-hydroxylase: CYP39A1 (100994949).
  (24S)-Cholest-5-ene-3beta,7alpha,24-triol => 7alpha,24-Dihydroxy-4-cholesten-3-one. (24S)-Cholest-5-ene-3beta,7alpha,24-triol + NAD+ <=> 7alpha,24-Dihydroxy-4-cholesten-3-one + NADH + H+ (R08721, EC 1.1.1.181). Catalysed by cholest-5-ene-3beta,7alpha-diol 3beta-dehydrogenase: HSD3B7.
  Cholesterol => 25-Hydroxycholesterol. Cholesterol + Reduced acceptor + Oxygen <=> 25-Hydroxycholesterol + Acceptor + H2O (R07218, EC 1.14.99.38). Catalysed by cholesterol 25-hydroxylase: CH25H (100974384).
  25-Hydroxycholesterol => Cholest-5-ene-3beta,7alpha,25-triol. 25-Hydroxycholesterol + [Reduced NADPH---hemoprotein reductase] + Oxygen <=> Cholest-5-ene-3beta,7alpha,25-triol + [Oxidized NADPH---hemoprotein reductase] + H2O (R07209, EC 1.14.14.29). Catalysed by 25/26-hydroxycholesterol 7alpha-hydroxylase: CYP7B1 (100995737).
  Cholest-5-ene-3beta,7alpha,25-triol => 7alpha,25-Dihydroxy-4-cholesten-3-one. Cholest-5-ene-3beta,7alpha,25-triol + NAD+ <=> 7alpha,25-Dihydroxy-4-cholesten-3-one + NADH + H+ (R08723, EC 1.1.1.181). Catalysed by cholest-5-ene-3beta,7alpha-diol 3beta-dehydrogenase: HSD3B7.
  Cholesterol => Cholest-5-ene-3beta,26-diol. Cholesterol + Oxygen + 2 H+ + 2 Reduced adrenal ferredoxin <=> Cholest-5-ene-3beta,26-diol + H2O + 2 Oxidized adrenal ferredoxin (R08505, EC 1.14.15.15). Catalysed by cholestanetriol 26-monooxygenase: CYP27A1.
  Cholest-5-ene-3beta,26-diol => 7alpha,27-Dihydroxycholesterol. Cholest-5-ene-3beta,26-diol + [Reduced NADPH---hemoprotein reductase] + Oxygen <=> 7alpha,27-Dihydroxycholesterol + [Oxidized NADPH---hemoprotein reductase] + H2O (R07372, EC 1.14.14.23, 1.14.14.29). Catalysed by cholesterol 7alpha-monooxygenase: CYP7A1; 25/26-hydroxycholesterol 7alpha-hydroxylase: CYP7B1.
  7alpha,27-Dihydroxycholesterol => 7alpha,26-Dihydroxy-4-cholesten-3-one. 7alpha,27-Dihydroxycholesterol + NAD+ <=> 7alpha,26-Dihydroxy-4-cholesten-3-one + NADH + H+ (R08724, EC 1.1.1.181). Catalysed by cholest-5-ene-3beta,7alpha-diol 3beta-dehydrogenase: HSD3B7.
  3beta-Hydroxy-5-cholestenoate => 3beta,7alpha-Dihydroxy-5-cholestenoate. 3beta-Hydroxy-5-cholestenoate + Oxygen + NADPH + H+ <=> 3beta,7alpha-Dihydroxy-5-cholestenoate + NADP+ + H2O (R08727, EC 1.14.14.29). Catalysed by 25/26-hydroxycholesterol 7alpha-hydroxylase: CYP7B1.
  3beta,7alpha-Dihydroxy-5-cholestenoate => 7alpha-Hydroxy-3-oxo-4-cholestenoate. 3beta,7alpha-Dihydroxy-5-cholestenoate + NAD+ <=> 7alpha-Hydroxy-3-oxo-4-cholestenoate + NADH + H+ (R08728, EC 1.1.1.181). Catalysed by cholest-5-ene-3beta,7alpha-diol 3beta-dehydrogenase: HSD3B7.
  3alpha,7alpha-Dihydroxy-5beta-cholestane => 3alpha,7alpha,12alpha-Trihydroxy-5beta-cholestane. 3alpha,7alpha-Dihydroxy-5beta-cholestane + [Reduced NADPH---hemoprotein reductase] + Oxygen <=> 3alpha,7alpha,12alpha-Trihydroxy-5beta-cholestane + [Oxidized NADPH---hemoprotein reductase] + H2O (R07204, EC 1.14.14.139). Catalysed by sterol 12-alpha-hydroxylase: CYP8B1.
  Glycine + Chenodeoxycholoyl-CoA => Glycochenodeoxycholate. Chenodeoxycholoyl-CoA + Glycine <=> Glycochenodeoxycholate + CoA (R08744, EC 2.3.1.65). Catalysed by bile acid-CoA:amino acid N-acyltransferase: BAAT.
  Chenodeoxycholate => Chenodeoxycholoyl-CoA. Chenodeoxycholoyl-CoA + AMP + Diphosphate <=> Chenodeoxycholate + CoA + ATP (R08743, EC 6.2.1.7). Catalysed by solute carrier family 27 (fatty acid transporter), member 5: SLC27A5.
  Taurine + Chenodeoxycholoyl-CoA => Taurochenodeoxycholate. Chenodeoxycholoyl-CoA + Taurine <=> Taurochenodeoxycholate + CoA (R08745, EC 2.3.1.65). Catalysed by bile acid-CoA:amino acid N-acyltransferase: BAAT.

## Compounds on the reference map, across all species
Glycine; Cholesterol; Taurine; Cholic acid; 3alpha,7alpha,12alpha-Trihydroxy-5beta-cholestan-26-al; Choloyl-CoA; Glycocholate; Chenodeoxycholate; 7alpha-Hydroxycholesterol; 3alpha,7alpha-Dihydroxy-5beta-cholestanate; 3alpha,7alpha,12alpha-Trihydroxy-5beta-cholestanoate; Taurocholate; Chenodeoxycholoyl-CoA; 3alpha,7alpha,26-Trihydroxy-5beta-cholestane; 3alpha,7alpha-Dihydroxy-5beta-cholestan-26-al; 3alpha,7alpha,12alpha,26-Tetrahydroxy-5beta-cholestane; (24E)-3alpha,7alpha-Dihydroxy-5beta-cholest-24-enoyl-CoA; (24R,25R)-3alpha,7alpha,24-Trihydroxy-5beta-cholestanoyl-CoA; 3alpha,7alpha-Dihydroxy-5beta-24-oxocholestanoyl-CoA; 7alpha-Hydroxy-5beta-cholestan-3-one; 3alpha,7alpha-Dihydroxy-5beta-cholestane; 7alpha,12alpha-Dihydroxy-5beta-cholestan-3-one; 3alpha,7alpha,12alpha-Trihydroxy-5beta-cholestane; 7alpha-Hydroxycholest-4-en-3-one; (24E)-3alpha,7alpha,12alpha-Trihydroxy-5beta-cholest-24-enoyl-CoA; Taurochenodeoxycholate; Glycochenodeoxycholate; 3alpha,7alpha,12alpha-Trihydroxy-5beta-24-oxocholestanoyl-CoA; 5beta-Cyprinolsulfate; 7alpha,27-Dihydroxycholesterol; Cerebrosterol; (24S)-Cholest-5-ene-3beta,7alpha,24-triol; 25-Hydroxycholesterol; Cholest-5-ene-3beta,7alpha,25-triol; Cholest-5-ene-3beta,26-diol; (25R)-3alpha,7alpha,12alpha-Trihydroxy-5beta-cholestan-26-oyl-CoA; (24R,25R)-3alpha,7alpha,12alpha,24-Tetrahydroxy-5beta-cholestanoyl-CoA; 7alpha,24-Dihydroxy-4-cholesten-3-one; 7alpha,25-Dihydroxy-4-cholesten-3-one; 3beta-Hydroxy-5-cholestenoate; 3beta,7alpha-Dihydroxy-5-cholestenoate; 7alpha,26-Dihydroxy-4-cholesten-3-one; 7alpha-Hydroxy-3-oxo-4-cholestenoate; 4-Cholesten-7alpha,12alpha-diol-3-one; (25S)-3alpha,7alpha,12alpha-Trihydroxy-5beta-cholestan-26-oyl-CoA; (25R)-3alpha,7alpha-Dihydroxy-5beta-cholestanoyl-CoA; (25S)-3alpha,7alpha-Dihydroxy-5beta-cholestanoyl-CoA

## Modules complete in this genome
  Bile acid biosynthesis, cholesterol => cholate/chenodeoxycholate (M00104)
  Conjugated bile acid biosynthesis, cholate => taurocholate/glycocholate (M00106)
  beta-Oxidation, peroxisome, tri/dihydroxycholestanoyl-CoA => choloyl/chenodeoxycholoyl-CoA (M00862)

## Related pathways
  Steroid biosynthesis
